Target: Acsm4
Organism: Mus musculus (translated from human by orthology)
Evidence: text mining, prediction, high-throughput screens or automatic expansion of pathway diagrams; not curated as such by hand
Identifier: Q80W40
Protein name: Acyl-coenzyme A synthetase ACSM4, mitochondrial

Text-mined or predicted regulation:
Transcription factors without a cited paper, each regulates transcription of Acsm4: Ctcf, E2f1, Fos, Tfap2c [PAZAR, DoRothEA confidence D]